# HIF-1 signaling pathway - Bubalus kerabau (carabao)
KEGG pathway bke04066
Organism: Bubalus kerabau (carabao) (Eukaryotes > Animals > Mammals > Artiodactyla)
Derived from the reference map by orthology, which does not show that the pathway is active here.
Only part of this genome's gene assignments is listed here.
Class: Environmental Information Processing > Signal transduction

## Interactions and regulation (reference wiring, genes placed by orthology)
- IL6 activates IL6R.
- IL6R indirectly activates STAT3.
- STAT3 induces expression of HIF1A.
- IFNG activates IFNGR1/IFNGR2.
- IFNGR1/IFNGR2 indirectly activates RELA/NFKB1.
- RELA/NFKB1 induces expression of HIF1A.
- INS/EGF/IGF1 activates INSR group (INSR, EGFR, IGF1R, ERBB2).
- INSR group indirectly activates MAP2K1/MAP2K2 and PIK3CA group (PIK3CA, PIK3CB, PIK3CD, PIK3R2, PIK3R1, PIK3R3).
- MAP2K1/MAP2K2 activates MAPK1/MAPK3.
- MAPK1/MAPK3 activates MKNK2/MKNK1.
- MAPK1/MAPK3 inhibits EIF4EBP1.
- PIK3CA group activates AKT2/AKT1/AKT3.
- AKT2/AKT1/AKT3 indirectly activates MTOR.
- MTOR activates RPS6KB1/RPS6KB2.
- MTOR inhibits EIF4EBP1.
- RPS6KB1/RPS6KB2 activates 129656304 [RP-S6e].
- Lipopolysaccharide activates TLR4.
- TLR4 indirectly activates RELA/NFKB1.
- The complex of VHL + RBX1 + ELOB + ELOC/129628110 [ELOC] inhibits HIF1A by ubiquitination.
- Nitric oxide inhibits EGLN2/EGLN3/EGLN1.
- EGLN2/EGLN3/EGLN1 activates HIF1A.
- Oxygen activates EGLN2/EGLN3/EGLN1.
- Fe2+ activates EGLN2/EGLN3/EGLN1.
- The complex of ARNT + CREBBP/EP300 + HIF1A induces expression of LTBR, EPO, 129644176 [TF], TFRC, VEGFA, FLT1, EGF, SERPINE1, ANGPT1/ANGPT2/ANGPT4, TEK, EDN1, NOS2, NOS3, HMOX1, NPPA, SLC2A1, PDK1, HKDC1 group (HKDC1, HK1, HK2, HK3), PFKP/PFKL/PFKM, GAPDH, ALDOA/ALDOB/ALDOC, PGK1/PGK2, PFKFB3, LDHAL6B group (LDHAL6B, LDHB, LDHA, 129646289 [LDH], 129652570 [LDH]), BCL2, CDKN1A/CDKN1B and ENO2/ENO3/ENO1.
- Ascorbate activates EGLN2/EGLN3/EGLN1.
- 2-Oxoglutarate activates EGLN2/EGLN3/EGLN1.
- CYBB activates Superoxide.
- Superoxide activates PLCG1/PLCG2.
- PLCG1/PLCG2 activates Diacylglycerol and D-myo-Inositol 1,4,5-trisphosphate.
- Diacylglycerol activates PRKCA/PRKCB/PRKCG.
- PRKCA/PRKCB/PRKCG activates MTOR.
- PRKCA/PRKCB/PRKCG inhibits EGLN2/EGLN3/EGLN1.
- Calcium cation activates CAMK2G group (CAMK2G, CAMK2A, CAMK2D, CAMK2B).
- CAMK2G group activates CREBBP/EP300.
- PDK1 inhibits PDHA1/PDHA2/PDHB by phosphorylation.

## Genes
- LDHAL6B (129620199): L-lactate dehydrogenase [K00016; EC 1.1.1.27]
- LDHB (129646018): L-lactate dehydrogenase [K00016; EC 1.1.1.27]
- 129646289: L-lactate dehydrogenase [K00016; EC 1.1.1.27]
- LDHA (129652569): L-lactate dehydrogenase [K00016; EC 1.1.1.27]
- 129652570: L-lactate dehydrogenase [K00016; EC 1.1.1.27]
- GAPDH (129643879): glyceraldehyde 3-phosphate dehydrogenase (phosphorylating) [K00134; EC 1.2.1.12]
- PDHA1 (129639942): pyruvate dehydrogenase E1 component subunit alpha [K00161; EC 1.2.4.1]
- PDHA2 (129657487): pyruvate dehydrogenase E1 component subunit alpha [K00161; EC 1.2.4.1]
- PDHB (129634979): pyruvate dehydrogenase E1 component subunit beta [K00162; EC 1.2.4.1]
- HMOX1 (129647494): heme oxygenase 1 [K00510; EC 1.14.14.18]
- HKDC1 (129619637): hexokinase [K00844; EC 2.7.1.1]
- HK1 (129619647): hexokinase [K00844; EC 2.7.1.1]
- HK2 (129622821): hexokinase [K00844; EC 2.7.1.1]
- HK3 (129642133): hexokinase [K00844; EC 2.7.1.1]
- PFKP (129625619): 6-phosphofructokinase 1 [K00850; EC 2.7.1.11]
- PFKL (129644251): 6-phosphofructokinase 1 [K00850; EC 2.7.1.11]
- PFKM (129652906): 6-phosphofructokinase 1 [K00850; EC 2.7.1.11]
- PIK3CA (129643848): phosphatidylinositol-4,5-bisphosphate 3-kinase catalytic subunit alpha/beta/delta [K00922; EC 2.7.1.153]
- PIK3CB (129644127): phosphatidylinositol-4,5-bisphosphate 3-kinase catalytic subunit alpha/beta/delta [K00922; EC 2.7.1.153]
- PIK3CD (129653077): phosphatidylinositol-4,5-bisphosphate 3-kinase catalytic subunit alpha/beta/delta [K00922; EC 2.7.1.153]
- PGK1 (129638608): phosphoglycerate kinase [K00927; EC 2.7.2.3]
- PGK2 (129647580): phosphoglycerate kinase [K00927; EC 2.7.2.3]
- PFKFB3 (129625337): 6-phosphofructo-2-kinase / fructose-2,6-biphosphatase 3 [K01103; EC 2.7.1.105, 3.1.3.46]
- PLCG1 (129625944): phosphatidylinositol phospholipase C, gamma-1 [K01116; EC 3.1.4.11]
- ALDOA (129637294): fructose-bisphosphate aldolase, class I [K01623; EC 4.1.2.13]
- ALDOB (129650554): fructose-bisphosphate aldolase, class I [K01623; EC 4.1.2.13]
- ALDOC (129651373): fructose-bisphosphate aldolase, class I [K01623; EC 4.1.2.13]
- ENO2 (129641357): enolase 1/2/3 [K01689; EC 4.2.1.11]
- ENO3 (129649397): enolase 1/2/3 [K01689; EC 4.2.1.11]
- ENO1 (129653089): enolase 1/2/3 [K01689; EC 4.2.1.11]
- BCL2 (129636234): apoptosis regulator Bcl-2 [K02161]
- NFKB1 (129657537): nuclear factor NF-kappa-B p105 subunit [K02580]
- PIK3R2 (129623668): phosphoinositide-3-kinase regulatory subunit alpha/beta/delta [K02649]
- PIK3R1 (129633234): phosphoinositide-3-kinase regulatory subunit alpha/beta/delta [K02649]
- PIK3R3 (129655509): phosphoinositide-3-kinase regulatory subunit alpha/beta/delta [K02649]
- PRKCA (129648527): classical protein kinase C alpha type [K02677; EC 2.7.11.13]
- 129656304: 40S ribosomal protein S6-like [K02991]
- LTBR (129643818): lymphotoxin beta receptor TNFR superfamily member 3 [K03159]
- RBX1 (129641912): E3 ubiquitin-protein ligase RBX1 [K03868; EC 2.3.2.32]
- CUL2 (129625388): cullin 2 [K03870]
- VHL (129635321): von Hippel-Lindau disease tumor supressor [K03871]
- ELOC (129626816): elongin-C [K03872]
- 129628110: elongin-C [K03872]
- ELOB (129638077): elongin-B [K03873]
- SERPINE1 (129637820): plasminogen activator inhibitor 1 [K03982]
- EGF (129657394): epidermal growth factor [K04357]
- EGFR (129634993): epidermal growth factor receptor [K04361; EC 2.7.10.1]
- MAP2K1 (129620923): mitogen-activated protein kinase kinase 1 [K04368; EC 2.7.12.2]
- MAP2K2 (129627606): mitogen-activated protein kinase kinase 2 [K04369; EC 2.7.12.2]
- MAPK1 (129629641): mitogen-activated protein kinase 1/3 [K04371; EC 2.7.11.24]
- MAPK3 (129637806): mitogen-activated protein kinase 1/3 [K04371; EC 2.7.11.24]
- MKNK2 (129628332): MAP kinase interacting serine/threonine kinase [K04372; EC 2.7.11.1]
- MKNK1 (129655501): MAP kinase interacting serine/threonine kinase [K04372; EC 2.7.11.1]
- AKT2 (129630832): RAC serine/threonine-protein kinase [K04456; EC 2.7.11.1]
- AKT1 (129633877): RAC serine/threonine-protein kinase [K04456; EC 2.7.11.1]
- AKT3 (129652971): RAC serine/threonine-protein kinase [K04456; EC 2.7.11.1]
- CREBBP (129637428): E1A/CREB-binding protein [K04498; EC 2.3.1.48]
- EP300 (129641838): E1A/CREB-binding protein [K04498; EC 2.3.1.48]
- CAMK2G (129620295): calcium/calmodulin-dependent protein kinase (CaM kinase) II [K04515; EC 2.7.11.17]
- CAMK2A (129635498): calcium/calmodulin-dependent protein kinase (CaM kinase) II [K04515; EC 2.7.11.17]
- CAMK2D (129657636): calcium/calmodulin-dependent protein kinase (CaM kinase) II [K04515; EC 2.7.11.17]
- CAMK2B (129659392): calcium/calmodulin-dependent protein kinase (CaM kinase) II [K04515; EC 2.7.11.17]
- INS (129653550): insulin [K04526]
- INSR (129626178): insulin receptor [K04527; EC 2.7.10.1]
- IFNG (129641652): interferon gamma [K04687]
- RPS6KB1 (129649709): ribosomal protein S6 kinase beta [K04688; EC 2.7.11.1]
- RPS6KB2 (129652260): ribosomal protein S6 kinase beta [K04688; EC 2.7.11.1]
- STAT3 (129648973): signal transducer and activator of transcription 3 [K04692]
- RELA (129652322): transcription factor p65 [K04735]
- IL6R (129654689): interleukin 6 receptor [K05055]
- ERBB2 (129649034): receptor tyrosine-protein kinase erbB-2 [K05083; EC 2.7.10.1]
- IGF1R (129634393): insulin-like growth factor 1 receptor [K05087; EC 2.7.10.1]
- FLT1 (129624479): FMS-like tyrosine kinase 1 [K05096; EC 2.7.10.1]
- TEK (129649887): endothelial-specific receptor tyrosine kinase [K05121; EC 2.7.10.1]
- IFNGR1 (129620057): interferon gamma receptor 1 [K05132]
- IFNGR2 (129643318): interferon gamma receptor 2 [K05133]
- IL6 (129659014): interleukin 6 [K05405]
- EPO (129638081): erythropoietin [K05437]
- VEGFA (129645852): vascular endothelial growth factor A [K05448]
- IGF1 (129648700): insulin-like growth factor 1 [K05459]
- ANGPT1 (129626963): angiopoietin 1 [K05465]
- ANGPT2 (129643252): angiopoietin 2 [K05466]
- ANGPT4 (129625810): angiopoietin 4 [K05467]
- PLCG2 (129630901): phosphatidylinositol phospholipase C, gamma-2 [K05859; EC 3.1.4.11]
- TFRC (129643660): transferrin receptor [K06503]
- CDKN1B (129645437): cyclin-dependent kinase inhibitor 1B [K06624]
- CDKN1A (129645971): cyclin-dependent kinase inhibitor 1A [K06625]
- MTOR (129653055): serine/threonine-protein kinase mTOR [K07203; EC 2.7.11.1]
- EIF4EBP1 (129643015): eukaryotic translation initiation factor 4E binding protein 1 [K07205]
- SLC2A1 (129655580): MFS transporter, SP family, solute carrier family 2 (facilitated glucose transporter), member 1 [K07299]
- HIF1A (129621633): hypoxia-inducible factor 1 alpha [K08268]
- EPAS1 (129623013): hypoxia-inducible factor 2 alpha [K09095]
- ARNT (129654760): aryl hydrocarbon receptor nuclear translocator [K09097]
- EGLN2 (129631290): hypoxia-inducible factor prolyl hydroxylase [K09592; EC 1.14.11.29]
- EGLN3 (129633803): hypoxia-inducible factor prolyl hydroxylase [K09592; EC 1.14.11.29]
- EGLN1 (129657725): hypoxia-inducible factor prolyl hydroxylase [K09592; EC 1.14.11.29]
- TLR4 (129650714): toll-like receptor 4 [K10160]
- PDK1 (129646288): pyruvate dehydrogenase kinase isoform 1 [K12077; EC 2.7.11.2]
- NPPA (129653988): natriuretic peptide A [K12334]
- NOS2 (129651378): nitric-oxide synthase, inducible [K13241; EC 1.14.13.39]
- NOS3 (129659660): nitric-oxide synthase, endothelial [K13242; EC 1.14.13.39]
- 129644176: inhibitor of carbonic anhydrase-like isoform X1 [K14736]
- EDN1 (129647416): endothelin-1 [K16366]
- PRKCB (129637479): classical protein kinase C beta type [K19662; EC 2.7.11.13]
- PRKCG (129630740): classical protein kinase C gamma type [K19663; EC 2.7.11.13]
- CYBB (129639315): NADPH oxidase 2 [K21421; EC 1.-.-.-]
